Organism: Cucumis sativus L.
Source: MapMan bin assignment (PLAZA 5.0)

Genes assigned to this bin (1):
- CsaV3_1G046740

MapMan bin: Protein translocation > peroxisome > importomer translocation system > receptor export system > Pex1-Pex6 subcomplex > component Pex1
Identifier: 23.4.1.5.1.1
Parent bin: Protein translocation > peroxisome > importomer translocation system > receptor export system > Pex1-Pex6 subcomplex
